# RNA biosynthesis > RNA polymerase II-dependent transcription > RNA polymerase-II phosphorylation/dephosphorylation > group-I phosphatase

Organism: Brassica oleracea
Source: MapMan bin assignment (PLAZA 5.0)

Genes assigned to this bin (4):
BolC3t12619H, BolC3t20596H, BolC1t01513H, BolC7t45630H

Identifier: 15.3.2.2
Parent bin: RNA biosynthesis > RNA polymerase II-dependent transcription > RNA polymerase-II phosphorylation/dephosphorylation
